L-leucine biosynthesis in Clostridium manihotivorum

Class: Amino-acid biosynthesis. Proteins placed by automatic annotation (unreviewed entries).

Sub-pathway: L-leucine from 3-methyl-2-oxobutanoate
Step 1 of 4: 2-isopropylmalate synthase (EC 2.3.3.13). Genes: leuA (C1I91_05385, A0A3R5QRP1)
  3-methyl-2-oxobutanoate + acetyl-CoA + H2O = (2S)-2-isopropylmalate + CoA + H(+) [RHEA:21524]
Step 2 of 4: 3-isopropylmalate dehydratase (EC 4.2.1.33). Genes: leuC (C1I91_05360, A0A3R5U7T9), leuD (C1I91_05365, A0A410DQ40)
  (2R,3S)-3-isopropylmalate = (2S)-2-isopropylmalate [RHEA:32287]
Step 3 of 4: 3-isopropylmalate dehydrogenase (EC 1.1.1.85). Genes: leuB (C1I91_05370, A0A3R5UDW2)
  (2R,3S)-3-isopropylmalate + NAD(+) = 4-methyl-2-oxopentanoate + CO2 + NADH [RHEA:32271]
Step 4 of 4: branched-chain-amino-acid transaminase (EC 2.6.1.42). Genes: C1I91_02155 (A0A410DNB3)
  L-leucine + 2-oxoglutarate = 4-methyl-2-oxopentanoate + L-glutamate [RHEA:18321]
  L-valine + 2-oxoglutarate = 3-methyl-2-oxobutanoate + L-glutamate [RHEA:24813]
  L-isoleucine + 2-oxoglutarate = (S)-3-methyl-2-oxopentanoate + L-glutamate [RHEA:24801]
